Central Metabolism in Leptolyngbya boryana dg5
Subsystem of EMBL GEMs Leptolyngbya boryana dg5, a genome-scale metabolic model of Leptolyngbya boryana dg5. It holds 4 reactions and 4 genes.
The model file names no subsystems; reactions are grouped by the subsystem or pathway that their identifiers have in BiGG, VMH, KEGG or MetaCyc, so a group may be only a fragment of its pathway.

1. Gamma-hydroxybutyrate dehydrogenase (NADPH), EC 1.1.1.-, 1.1.1.
   H+ + NADPH + Succinic semialdehyde <=> Gamma-hydroxybutyrate + NADP+  (cytosol)
   Genes: WP_017285596.1

2. Isobutyryl-CoA mutase, EC 5.4.99.13
   Butanoyl-CoA <=> Isobutyryl-CoA  (cytosol)

3. Inositol 2-dehydrogenase, EC 1.1.1.18
   Myo-Inositol + NAD+ => H+ + NADH + 2-Inosose  (cytosol)
   Genes: WP_086371048.1

4. Ribulose-bisphosphate carboxylase, EC 4.1.1.39
   CO2 + H2O + D-Ribulose 1,5-bisphosphate => 2 3-Phospho-D-glycerate + 2 H+  (cytosol)
   Genes: WP_017288866.1 and WP_017288868.1